Pyruvate fermentation to lactate in Mesoplasma entomophilum

Class: Fermentation. Proteins placed by automatic annotation (unreviewed entries).

Sub-pathway: (S)-lactate from pyruvate
Step 1 of 1: L-lactate dehydrogenase (EC 1.1.1.27). Genes: ldh (CS528_03370, A0A3S5Y055)
  (S)-lactate + NAD(+) = pyruvate + NADH + H(+) [RHEA:23444]
